Organism: Ammoniphilus oxalaticus. Proteins placed by automatic annotation (unreviewed entries).

Sub-pathway: isocitrate from oxaloacetate
Step 1 of 2: citrate synthase (unknown stereospecificity) (EC 2.3.3.16); citrate (Si)-synthase (EC 2.3.3.1). Genes: BEP19_10795 (A0A419SG12), BEP19_04975 (A0A419SIG7)
  oxaloacetate + acetyl-CoA + H2O = citrate + CoA + H(+) [RHEA:16845]
Step 2 of 2: aconitate hydratase (EC 4.2.1.3); 2-methylisocitrate dehydratase (EC 4.2.1.99). Genes: BEP19_14210 (A0A419SEM9)
  citrate = D-threo-isocitrate [RHEA:10336]
  (2S,3R)-3-hydroxybutane-1,2,3-tricarboxylate = 2-methyl-cis-aconitate + H2O [RHEA:17941]

Sub-pathway: succinate from succinyl-CoA (ligase route)
Step 1 of 1: succinate--CoA ligase (ADP-forming) (EC 6.2.1.5); succinate--CoA ligase (GDP-forming) (EC 6.2.1.4). Genes: sucC (BEP19_07210, A0A419SJM6), sucD (BEP19_07215, A0A419SJW4)
  succinate + ATP + CoA = succinyl-CoA + ADP + phosphate [RHEA:17661]
  GTP + succinate + CoA = succinyl-CoA + GDP + phosphate [RHEA:22120]

Pathway: tricarboxylic acid cycle (carbohydrate metabolism) in Ammoniphilus oxalaticus.
